A KEGG organism pathway
Organism: Vibrio atlanticus (Prokaryotes > Bacteria > other Gammaproteobacteria > Vibrio)
Derived from the reference map by orthology, which does not show that the pathway is active here.

## Genes
- VS_2811: SecY, Preprotein translocase subunit SecY [K03076]
- VS_2971: preprotein translocase, SecE subunit [K03073]
- VS_2487: Preprotein translocase subunit SecG [K03075]
- VS_0601: Protein-export membrane protein SecD [K03072]
- VS_II0241: Protein-export membrane protein SecD [K03072]
- VS_II1482: this pathway [K03072]
- VS_0602: Preprotein translocase subunit SecF [K03074]
- VS_II0240: putative protein-export membrane protein SecF [K03074]
- VS_II1481: putative protein-export membrane protein SecF [K03074]
- VS_0600: Conserved hypothetical protein [K03210]
- VS_0003: Inner membrane protein oxaA [K03217]
- VS_0456: Preprotein translocase secA subunit [K03070; EC 7.4.2.8]
- secB (VS_0206): Protein export chaperon [K03071]
- VS_2559: Signal recognition particle protein [K03106; EC 3.6.5.4]
- VS_m2162: SRP_bact [K01983]
- VS_3021: Cell division protein ftsY [K03110]
- VS_0101: Sec-independent protein translocase protein tatA homolog [K03116]
- VS_0102: Sec-independent protein translocase protein tatB homolog [K03117]
- VS_0103: Sec-independent protein secretion pathway component TatC [K03118]
- VS_2620: Signal peptidase I [K03100; EC 3.4.21.89]
- VS_0537: Lipoprotein signal peptidase [K03101; EC 3.4.23.36]

This pathway is Protein export - Vibrio atlanticus.
KEGG pathway vsp03060
Class: Genetic Information Processing > Folding, sorting and degradation
